GDP-L-fucose biosynthesis via de novo pathway in Thiocapsa roseopersicina

Class: Nucleotide-sugar biosynthesis. Proteins placed by automatic annotation (unreviewed entries).

Sub-pathway: GDP-L-fucose from GDP-alpha-D-mannose
Step 2 of 2: GDP-L-fucose synthase (EC 1.1.1.271). Genes: fcl (SAMN05421783_101172, A0A1H2Q8W4)
  GDP-beta-L-fucose + NADP(+) = GDP-4-dehydro-alpha-D-rhamnose + NADPH + H(+) [RHEA:18885]
